Organism: Coffea canephora
Source: MapMan bin assignment (PLAZA 5.0)

Poly(A)-specific ribonuclease (1):
Cc05_g14990

CCR4-NOT complex (10):
Cc01_g08640, Cc01_g11820, Cc01_g12100, Cc02_g24610, Cc06_g06320, Cc06_g15610, Cc06_g21440, Cc08_g14100, Cc09_g02530, Cc10_g07240

MapMan bin: RNA processing > RNA surveillance > mRNA deadenylation-dependent decay > mRNA deadenylation
Identifier: 16.4.2.1
Parent bin: RNA processing > RNA surveillance > mRNA deadenylation-dependent decay
Child terms with annotated genes: RNA processing > RNA surveillance > mRNA deadenylation-dependent decay > mRNA deadenylation > poly(A)-specific ribonuclease (PARN) (1); RNA processing > RNA surveillance > mRNA deadenylation-dependent decay > mRNA deadenylation > CCR4-NOT complex (10)
